Organism: Rattus norvegicus (translated from human by orthology)
Evidence: text mining, prediction, high-throughput screens or automatic expansion of pathway diagrams; not curated as such by hand

Text-mined or predicted regulation:
- Transcription factors without a cited paper, each regulates transcription of [this gene product]: A0A8I5ZMQ8, A6IHU9, E2f4, Egr1, Hnf4a [PAZAR, DoRothEA confidence D]; A6IXY6 [ENCODE-proximal]; Bhlhe40 [ReMap, DoRothEA confidence D]; Mitf [HOCOMOCO, PAZAR, DoRothEA confidence C]

Target: Hsdl1
Identifier: Q4V8B7
Protein name: Inactive hydroxysteroid dehydrogenase-like protein 1